A KEGG organism pathway
Organism: Pseudarthrobacter sp. NIBRBAC000502771 (Prokaryotes > Bacteria > Actinomycetota > Pseudarthrobacter)
The steps and any description are KEGG's general ones. This genome's genes are matched to them by orthology.

## Reactions
* 1-Hydroxymethylnaphthalene => 1-Naphthaldehyde. 1-Hydroxymethylnaphthalene + NAD+ <=> 1-Naphthaldehyde + NADH + H+ (R06917, EC 1.1.1.1). Catalysed by alcohol dehydrogenase, propanol-preferring: NIBR502771_01460, NIBR502771_07920, adhP (NIBR502771_10325), NIBR502771_12350.
* (2-Naphthyl)methanol => 2-Naphthaldehyde. (2-Naphthyl)methanol + NAD+ <=> 2-Naphthaldehyde + NADH + H+ (R06927, EC 1.1.1.1). Catalysed by alcohol dehydrogenase, propanol-preferring: NIBR502771_01460, NIBR502771_07920, adhP, NIBR502771_12350.

The pathway described above: Naphthalene degradation - Pseudarthrobacter sp. NIBRBAC000502771
KEGG pathway psni00626
Class: Metabolism > Xenobiotics biodegradation and metabolism
